# Photosynthesis > photophosphorylation > ATP synthase complex > peripheral CF1 subcomplex > subunit gamma

Organism: Triticum aestivum
Source: MapMan bin assignment (PLAZA 5.0)

Genes assigned to this bin (3):
- LOC100359391 (ATP synthase subunit)
- LOC123044694 (ATP synthase subunit gamma, chloroplastic)
- LOC123052557 (ATP synthase subunit gamma, chloroplastic)

Identifier: 1.1.9.2.3
Parent bin: Photosynthesis > photophosphorylation > ATP synthase complex > peripheral CF1 subcomplex
